Target: Acot9
Organism: Mus musculus (translated from human by orthology)
Evidence: text mining, prediction, high-throughput screens or automatic expansion of pathway diagrams; not curated as such by hand
Identifier: Q9R0X4
Protein name: Acyl-coenzyme A thioesterase 9, mitochondrial

Text-mined or predicted regulation:
- Transcription factors without a cited paper, each regulates transcription of Acot9: Ctcf, E2f4, Foxa1, Gata3, Hnf4a, Stat1, Tfap2c [PAZAR, DoRothEA confidence D]; Nfyb, Satb1, Zzz3 [ReMap, DoRothEA confidence D]